Type III secretion system in Lacimicrobium alkaliphilum YelD216

Genome GCF_001466725.1 (Gammaproteobacteria); 6 of 37 orthologous groups present.

- FlgN, Flagellar biosynthesis/type III secretory pathway chaperone FlgN (COG3418): AT746_RS13075 (WP_062480996.1, 139 aa)
- MltE, Lytic murein transglycosylase or regulatory protein (may contain LysM/invasin domain), includes type III secretion system proteins IagB/IpgF/YsaH (COG0741): AT746_RS12040 (WP_062480634.1, 552 aa), AT746_RS18410 (WP_062483424.1, 640 aa)
- SctL, Flagellar biosynthesis/Type III secretion system stator protein FliH/YscL/OrgB/HrpE, SctL family (COG1317): AT746_RS12655 (WP_062480844.1, 264 aa)
- SctN, Flagellar biosynthesis/Type III secretion system ATPase FliI/YscN/InvC/EscN, SctN family (COG1157): AT746_RS12650 (WP_062480842.1, 445 aa)
- SctQ, Flagellar biosynthesis/Type III secretion system protein FliN/YscQ/SpaO/HrcQ, SctQ family (COG1886): AT746_RS12625 (WP_062480831.1, 149 aa)
- YlqH, Type III secretion system substrate exporter, FlhB-like (COG2257): AT746_RS12740 (WP_062480871.1, 107 aa)
Not found in this genome: LcrH (COG6021), LcrQ (COG6030), SctA (COG6009), SctB (COG6010), SctD (COG6011), SctE (COG5613), SctF (COG6012), SctG (COG3126), SctI (COG6013), SctJ (COG4669), SctK (COG6014), SctO (COG6015), SctP (COG6016), SctR (COG4790), SctS (COG4794), SctT (COG4791), SctU (COG4792), SctV (COG4789), SctW (COG6017), SycN (COG6023), TyeA (COG6024), YopE (COG6025), YopH (COG5599), YopM (COG4886), YopP (COG6026), YopR (COG6028), YopT (COG6029), YscB (COG6020), YscE (COG6019), YscG (COG6018), YscX (COG6022)
